Organism: Nostoc flagelliforme CCNUN1. Proteins placed by automatic annotation (unreviewed entries).

Sub-pathway: 5-phospho-alpha-D-ribose 1-diphosphate from D-ribose 5-phosphate (route I)
Step 1 of 1: ribose-phosphate diphosphokinase (EC 2.7.6.1). Genes: prs (COO91_07569, A0A2K8T1G5)
  D-ribose 5-phosphate + ATP = 5-phospho-alpha-D-ribose 1-diphosphate + AMP + H(+) [RHEA:15609]

Pathway: 5-phospho-alpha-D-ribose 1-diphosphate biosynthesis (metabolic intermediate biosynthesis) in Nostoc flagelliforme CCNUN1.
